L-leucine biosynthesis in Candidatus Accumulibacter cognatus

Class: Amino-acid biosynthesis. Proteins placed by automatic annotation (unreviewed entries).

Sub-pathway: L-leucine from 3-methyl-2-oxobutanoate
Step 1 of 4: 2-isopropylmalate synthase (EC 2.3.3.13). Genes: leuA_2 (AW06_002169, A0A080M622), leuA_1 (AW06_000784, A0A080M9G7)
  3-methyl-2-oxobutanoate + acetyl-CoA + H2O = (2S)-2-isopropylmalate + CoA + H(+) [RHEA:21524]
Step 2 of 4: 3-isopropylmalate dehydratase (EC 4.2.1.33). Genes: leuC (AW06_002054, A0A080M6F9), leuD1 (AW06_002056, A0A080M8M9)
  (2R,3S)-3-isopropylmalate = (2S)-2-isopropylmalate [RHEA:32287]
Step 3 of 4: 3-isopropylmalate dehydrogenase (EC 1.1.1.85). Genes: leuB_2 (AW06_002057, A0A080M778)
  (2R,3S)-3-isopropylmalate + NAD(+) = 4-methyl-2-oxopentanoate + CO2 + NADH [RHEA:32271]
Step 4 of 4: branched-chain-amino-acid transaminase (EC 2.6.1.42). Genes: ilvE (AW06_002454, A0A080M567)
  L-isoleucine + 2-oxoglutarate = (S)-3-methyl-2-oxopentanoate + L-glutamate [RHEA:24801]
  L-valine + 2-oxoglutarate = 3-methyl-2-oxobutanoate + L-glutamate [RHEA:24813]
  L-leucine + 2-oxoglutarate = 4-methyl-2-oxopentanoate + L-glutamate [RHEA:18321]
